A KEGG organism pathway
Organism: Sphaerodactylus townsendi (Townsend's least gecko) (Eukaryotes > Animals > Reptiles > Squamata)
Genes are placed on KEGG's reference pathway by orthology. The organism may not use every step.

Reaction sequence 1:
1) L-Lysine => N6-(L-1,3-Dicarboxypropyl)-L-lysine. N6-(L-1,3-Dicarboxypropyl)-L-lysine + NADP+ + H2O <=> L-Lysine + 2-Oxoglutarate + NADPH + H+ (R00716, EC 1.5.1.8). Catalysed by alpha-aminoadipic semialdehyde synthase: AASS (125435842).
2) N6-(L-1,3-Dicarboxypropyl)-L-lysine <=> L-2-Aminoadipate 6-semialdehyde. N6-(L-1,3-Dicarboxypropyl)-L-lysine + NAD+ + H2O <=> L-Glutamate + L-2-Aminoadipate 6-semialdehyde + NADH + H+ (R02313, EC 1.5.1.9). Catalysed by alpha-aminoadipic semialdehyde synthase: AASS.
3) L-2-Aminoadipate 6-semialdehyde => L-2-Aminoadipate. L-2-Aminoadipate 6-semialdehyde + NAD+ + H2O <=> L-2-Aminoadipate + NADH + H+ (R03102, EC 1.2.1.31). Catalysed by aldehyde dehydrogenase family 7 member A1: ALDH7A1 (125436582). Alternatively: L-2-Aminoadipate 6-semialdehyde + NADP+ + H2O <=> L-2-Aminoadipate + NADPH + H+ (R03103, EC 1.2.1.31). Catalysed by aldehyde dehydrogenase family 7 member A1: ALDH7A1.
4) L-2-Aminoadipate <=> 2-Oxoadipate. L-2-Aminoadipate + 2-Oxoglutarate <=> 2-Oxoadipate + L-Glutamate (R01939, EC 2.6.1.39). Catalysed by kynurenine/2-aminoadipate aminotransferase: 125440104, AADAT (125440150).
5) 2-Oxoadipate + Enzyme N6-(lipoyl)lysine => [Dihydrolipoyllysine-residue succinyltransferase] S-glutaryldihydrolipoyllysine. 2-Oxoadipate + Enzyme N6-(lipoyl)lysine <=> [Dihydrolipoyllysine-residue succinyltransferase] S-glutaryldihydrolipoyllysine + CO2 (R01940, EC 1.2.4.-). Catalysed by 2-oxoadipate dehydrogenase E1 component: DHTKD1 (125435027). Alternatively: 2-Oxoadipate + Thiamin diphosphate <=> 4-Carboxy-1-hydroxybutyryl-ThPP + CO2 (R13166, EC 1.2.4.-). Catalysed by 2-oxoadipate dehydrogenase E1 component: DHTKD1. Then: 4-Carboxy-1-hydroxybutyryl-ThPP + Enzyme N6-(lipoyl)lysine <=> [Dihydrolipoyllysine-residue succinyltransferase] S-glutaryldihydrolipoyllysine + Thiamin diphosphate (R13167, EC 1.2.4.-). Catalysed by 2-oxoadipate dehydrogenase E1 component: DHTKD1.
6) [Dihydrolipoyllysine-residue succinyltransferase] S-glutaryldihydrolipoyllysine => Glutaryl-CoA. Glutaryl-CoA + Enzyme N6-(dihydrolipoyl)lysine <=> CoA + [Dihydrolipoyllysine-residue succinyltransferase] S-glutaryldihydrolipoyllysine (R02571, EC 2.3.1.61). Catalysed by 2-oxoglutarate dehydrogenase E2 component (dihydrolipoamide succinyltransferase): DLST (125426625).
  Alternative to steps 5-6: 2-Oxoadipate => Glutaryl-CoA. 2-Oxoadipate + CoA + NAD+ <=> Glutaryl-CoA + CO2 + NADH + H+ (R01933, EC 1.2.1.-). Catalysed by dihydrolipoyl dehydrogenase: DLD (125435147); 2-oxoglutarate dehydrogenase E2 component (dihydrolipoamide succinyltransferase): DLST; 2-oxoadipate dehydrogenase E1 component: DHTKD1.
7) New starting compound: Enzyme N6-(dihydrolipoyl)lysine => Enzyme N6-(lipoyl)lysine. Enzyme N6-(dihydrolipoyl)lysine + NAD+ <=> Enzyme N6-(lipoyl)lysine + NADH + H+ (R07618, EC 1.8.1.4). Catalysed by dihydrolipoyl dehydrogenase: DLD.
8) From the product of step 6: Glutaryl-CoA => Crotonoyl-CoA. Glutaryl-CoA + Electron-transferring flavoprotein <=> Crotonoyl-CoA + Reduced electron-transferring flavoprotein + CO2 (R02488, EC 1.3.8.6). Catalysed by glutaryl-CoA dehydrogenase: GCDH (125429818).
9) Crotonoyl-CoA => (S)-3-Hydroxybutanoyl-CoA. (S)-3-Hydroxybutanoyl-CoA <=> Crotonoyl-CoA + H2O (R03026, EC 4.2.1.17). Catalysed by enoyl-CoA hydratase: ECHS1 (125438393); enoyl-CoA hydratase / 3-hydroxyacyl-CoA dehydrogenase / 3,2-trans-enoyl-CoA isomerase: EHHADH (125438180); enoyl-CoA hydratase / long-chain 3-hydroxyacyl-CoA dehydrogenase: HADHA (125443944).
10) (S)-3-Hydroxybutanoyl-CoA <=> Acetoacetyl-CoA. (S)-3-Hydroxybutanoyl-CoA + NAD+ <=> Acetoacetyl-CoA + NADH + H+ (R01975, EC 1.1.1.35). Catalysed by 3-hydroxyacyl-CoA dehydrogenase: HADH (125440342); enoyl-CoA hydratase / 3-hydroxyacyl-CoA dehydrogenase / 3,2-trans-enoyl-CoA isomerase: EHHADH.

Further reactions:
  Acetoacetyl-CoA => Acetyl-CoA. 2 Acetyl-CoA <=> CoA + Acetoacetyl-CoA (R00238, EC 2.3.1.9). Catalysed by acetyl-CoA C-acetyltransferase: ACAT2 (125428162), ACAT1 (125430893).
  L-Pipecolate => (S)-2,3,4,5-Tetrahydropyridine-2-carboxylate. L-Pipecolate + Oxygen <=> (S)-2,3,4,5-Tetrahydropyridine-2-carboxylate + Hydrogen peroxide (R02204, EC 1.5.3.7). Catalysed by sarcosine oxidase / L-pipecolate oxidase: PIPOX (125445509).
  Protein lysine => Procollagen 5-hydroxy-L-lysine. Protein lysine + 2-Oxoglutarate + Oxygen <=> Procollagen 5-hydroxy-L-lysine + Succinate + CO2 (R03376, EC 1.14.11.4). Catalysed by procollagen-lysine,2-oxoglutarate 5-dioxygenase 1: PLOD1 (125445693); lysyl hydroxylase/galactosyltransferase/glucosyltransferase: PLOD3 (125444847).
  Procollagen 5-hydroxy-L-lysine => 5-(D-Galactosyloxy)-L-lysine-procollagen. UDP-alpha-D-galactose + Procollagen 5-hydroxy-L-lysine <=> UDP + 5-(D-Galactosyloxy)-L-lysine-procollagen (R03380, EC 2.4.1.50). Catalysed by collagen beta-1,O-galactosyltransferase: COLGALT2 (125425049), COLGALT1 (125430015); lysyl hydroxylase/galactosyltransferase/glucosyltransferase: PLOD3.
  L-Hydroxylysine => 5-Phosphooxy-L-lysine. GTP + L-Hydroxylysine <=> GDP + 5-Phosphooxy-L-lysine (R03378, EC 2.7.1.81). Catalysed by hydroxylysine kinase: HYKK (125424564).
  5-Phosphooxy-L-lysine => L-2-Aminoadipate 6-semialdehyde. 5-Phosphooxy-L-lysine + H2O <=> L-2-Aminoadipate 6-semialdehyde + Ammonia + Orthophosphate (R10270, EC 4.2.3.134). Catalysed by 5-phosphonooxy-L-lysine phospho-lyase: PHYKPL (125429769).
  Protein lysine => Protein N6-methyl-L-lysine. Protein lysine + S-Adenosyl-L-methionine <=> Protein N6-methyl-L-lysine + S-Adenosyl-L-homocysteine (R03875, EC 2.1.1.354, 2.1.1.355, 2.1.1.356, 2.1.1.357, 2.1.1.359, 2.1.1.360, 2.1.1.361, 2.1.1.364, 2.1.1.367, 2.1.1.370, 2.1.1.371, 2.1.1.60). Catalysed by [histone H3]-lysine9 N-methyltransferase (ecotropic virus integration site 1 protein): MECOM (125438025); [histone H3]-lysine4 N-trimethyltransferase ASH1L: ASH1L (125441054); [histone H3]-lysine4 N-trimethyltransferase MLL1: KMT2A (125441702); [histone H3]-lysine4 N-trimethyltransferase MLL2: KMT2D (125428034); [histone H3]-lysine4 N-trimethyltransferase MLL3: KMT2C (125440642); [histone H3]-lysine4 N-trimethyltransferase MLL5: KMT2E (125434309); [histone H3]-lysine9 N-trimethyltransferase SUV39H: SUV39H1 (125429255); [histone H3]-lysine9 N-trimethyltransferase EHMT: EHMT1 (125441535); [histone H3]-lysine4 N-trimethyltransferase SETD1: SETD1B (125442810), SETD1A (125444539); [histone H3]-lysine36 N-trimethyltransferase: SETD2 (125440838); [histone H3]-lysine36 N-dimethyltransferase NSD2: NSD2 (125436071); [histone H3]-lysine4 N-dimethyltransferase / [histone H3]-lysine27 N-dimethyltransferase: NSD3 (125441690); [histone H3]-lysine4/36 N-trimethyltransferase SMYD: SMYD3 (125426490), SMYD2 (125437373), SMYD1 (125440715); [histone H3]-lysine79 N-trimethyltransferase: DOT1L (125432967); [histone H4]-lysine20 N-methyltransferase SETD8: KMT5A (125442912); [histone H3]-lysine27 N-trimethyltransferase EZH2: EZH2 (125441240); [histone H3]-lysine4 N-methyltransferase: SETD7 (125439932); [histone H3]-lysine9 N-trimethyltransferase PRDM2: PRDM2 (125445711); [histone H3]-lysine36 N-dimethyltransferase SETMAR: 125428423; [histone H3]-lysine4 N-trimethyltransferase MLL4: KMT2B (125434769); [histone H3]-lysine36 N-dimethyltransferase NSD1: NSD1 (125428144); [histone H3]-lysine9 N-trimethyltransferase SETDB2: SETDB2 (125434988); calmodulin-lysine N-methyltransferase: CAMKMT (125425274); [histone H4]-lysine20 N-methyltransferase PRDM6: PRDM6 (125437159); [histone H3]-lysine4 N-trimethyltransferase PRDM7/9: 125435510; [histone H3]-lysine9 N-methyltransferase: PRDM16 (125445594).
  Protein N6-methyl-L-lysine => Protein N6,N6-dimethyl-L-lysine. S-Adenosyl-L-methionine + Protein N6-methyl-L-lysine <=> S-Adenosyl-L-homocysteine + Protein N6,N6-dimethyl-L-lysine (R04866, EC 2.1.1.354, 2.1.1.355, 2.1.1.356, 2.1.1.357, 2.1.1.359, 2.1.1.360, 2.1.1.362, 2.1.1.370, 2.1.1.371, 2.1.1.60). Catalysed by [histone H3]-lysine4 N-trimethyltransferase ASH1L: ASH1L; [histone H3]-lysine4 N-trimethyltransferase MLL1: KMT2A; [histone H3]-lysine4 N-trimethyltransferase MLL2: KMT2D; [histone H3]-lysine4 N-trimethyltransferase MLL3: KMT2C; [histone H3]-lysine4 N-trimethyltransferase MLL5: KMT2E; [histone H3]-lysine9 N-trimethyltransferase SUV39H: SUV39H1; [histone H3]-lysine9 N-trimethyltransferase EHMT: EHMT1; [histone H3]-lysine4 N-trimethyltransferase SETD1: SETD1B, SETD1A; [histone H3]-lysine36 N-trimethyltransferase: SETD2; [histone H3]-lysine36 N-dimethyltransferase NSD2: NSD2; [histone H3]-lysine4 N-dimethyltransferase / [histone H3]-lysine27 N-dimethyltransferase: NSD3; [histone H3]-lysine4/36 N-trimethyltransferase SMYD: SMYD3, SMYD2, SMYD1; [histone H3]-lysine79 N-trimethyltransferase: DOT1L; [histone H4]-N-methyl-L-lysine20 N-methyltransferase: KMT5B (125425986), KMT5C (125444823); [histone H3]-lysine27 N-trimethyltransferase EZH2: EZH2; [histone H3]-lysine9 N-trimethyltransferase PRDM2: PRDM2; [histone H3]-lysine36 N-dimethyltransferase SETMAR: 125428423; [histone H3]-lysine4 N-trimethyltransferase MLL4: KMT2B; [histone H3]-lysine36 N-dimethyltransferase NSD1: NSD1; [histone H3]-lysine9 N-trimethyltransferase SETDB2: SETDB2; calmodulin-lysine N-methyltransferase: CAMKMT; [histone H3]-lysine4 N-trimethyltransferase PRDM7/9: 125435510.
  Protein N6,N6-dimethyl-L-lysine => Protein N6,N6,N6-trimethyl-L-lysine. S-Adenosyl-L-methionine + Protein N6,N6-dimethyl-L-lysine <=> S-Adenosyl-L-homocysteine + Protein N6,N6,N6-trimethyl-L-lysine (R04867, EC 2.1.1.354, 2.1.1.355, 2.1.1.356, 2.1.1.359, 2.1.1.360, 2.1.1.366, 2.1.1.60). Catalysed by [histone H3]-lysine4 N-trimethyltransferase ASH1L: ASH1L; [histone H3]-lysine4 N-trimethyltransferase MLL1: KMT2A; [histone H3]-lysine4 N-trimethyltransferase MLL2: KMT2D; [histone H3]-lysine4 N-trimethyltransferase MLL3: KMT2C; [histone H3]-lysine4 N-trimethyltransferase MLL5: KMT2E; [histone H3]-lysine9 N-trimethyltransferase SUV39H: SUV39H1; [histone H3]-lysine9 N-trimethyltransferase EHMT: EHMT1; [histone H3]-N6,N6-dimethyl-lysine9 N-methyltransferase: SETDB1 (125436664); [histone H3]-lysine4 N-trimethyltransferase SETD1: SETD1B, SETD1A; [histone H3]-lysine36 N-trimethyltransferase: SETD2; [histone H3]-lysine36 N-dimethyltransferase NSD2: NSD2; [histone H3]-lysine4 N-dimethyltransferase / [histone H3]-lysine27 N-dimethyltransferase: NSD3; [histone H3]-lysine4/36 N-trimethyltransferase SMYD: SMYD3, SMYD2, SMYD1; [histone H3]-lysine79 N-trimethyltransferase: DOT1L; [histone H3]-lysine27 N-trimethyltransferase EZH2: EZH2; [histone H3]-lysine9 N-trimethyltransferase PRDM2: PRDM2; [histone H3]-lysine4 N-trimethyltransferase MLL4: KMT2B; [histone H3]-lysine36 N-dimethyltransferase NSD1: NSD1; [histone H3]-lysine9 N-trimethyltransferase SETDB2: SETDB2; calmodulin-lysine N-methyltransferase: CAMKMT; [histone H3]-lysine4 N-trimethyltransferase PRDM7/9: 125435510.
  N6,N6,N6-Trimethyl-L-lysine => (3S)-3-Hydroxy-N6,N6,N6-trimethyl-L-lysine. N6,N6,N6-Trimethyl-L-lysine + 2-Oxoglutarate + Oxygen <=> (3S)-3-Hydroxy-N6,N6,N6-trimethyl-L-lysine + Succinate + CO2 (R03451, EC 1.14.11.8). Catalysed by trimethyllysine dioxygenase: TMLHE (125443119).
  4-Trimethylammoniobutanal => 4-Trimethylammoniobutanoate. 4-Trimethylammoniobutanal + NAD+ + H2O <=> 4-Trimethylammoniobutanoate + NADH + H+ (R03283, EC 1.2.1.3, 1.2.1.47). Catalysed by aldehyde dehydrogenase (NAD+): ALDH2 (125442655), ALDH16A1 (125444803), ALDH3A2 (125445736); aldehyde dehydrogenase family 9 member A1: ALDH9A1 (125433300); aldehyde dehydrogenase family 7 member A1: ALDH7A1.
  4-Trimethylammoniobutanoate => Carnitine. 4-Trimethylammoniobutanoate + 2-Oxoglutarate + Oxygen <=> Carnitine + Succinate + CO2 (R02397, EC 1.14.11.1). Catalysed by gamma-butyrobetaine dioxygenase: BBOX1 (125427470).

This pathway is Lysine degradation - Sphaerodactylus townsendi (Townsend's least gecko).
KEGG pathway stow00310
Class: Metabolism > Amino acid metabolism

Modules complete in this genome:
  Lysine degradation, lysine => saccharopine => acetoacetyl-CoA (M00032)
